Terpenoid backbone biosynthesis - Bizionia sp. M204
KEGG pathway bia00900
Organism: Bizionia sp. M204 (Prokaryotes > Bacteria > Bacteroidota > Bizionia)
Derived from the reference map by orthology, which does not show that the pathway is active here.
Class: Metabolism > Metabolism of terpenoids and polyketides

C10-C20 isoprenoid biosynthesis, bacteria (module M00364, complete in this genome):
1. Dimethylallyl diphosphate + Isopentenyl diphosphate => Geranyl diphosphate. Dimethylallyl diphosphate + Isopentenyl diphosphate <=> Diphosphate + Geranyl diphosphate (R01658, EC 2.5.1.1). Catalysed by geranylgeranyl diphosphate synthase, type II: GMA17_14595.
2. Geranyl diphosphate + Isopentenyl diphosphate => trans,trans-Farnesyl diphosphate. Geranyl diphosphate + Isopentenyl diphosphate <=> Diphosphate + trans,trans-Farnesyl diphosphate (R02003, EC 2.5.1.10). Catalysed by geranylgeranyl diphosphate synthase, type II: GMA17_14595.
3. trans,trans-Farnesyl diphosphate + Isopentenyl diphosphate => Geranylgeranyl diphosphate. trans,trans-Farnesyl diphosphate + Isopentenyl diphosphate <=> Diphosphate + Geranylgeranyl diphosphate (R02061, EC 2.5.1.29). Catalysed by geranylgeranyl diphosphate synthase, type II: GMA17_14595.

C5 isoprenoid biosynthesis, mevalonate pathway (module M00095, partly present):
1. Acetyl-CoA <=> Acetoacetyl-CoA. 2 Acetyl-CoA <=> CoA + Acetoacetyl-CoA (R00238, EC 2.3.1.9). Catalysed by acetyl-CoA C-acetyltransferase: GMA17_03885.
2. Acetoacetyl-CoA + Acetyl-CoA => (S)-3-Hydroxy-3-methylglutaryl-CoA. Reaction R01978. No gene is listed for this step.
3. (S)-3-Hydroxy-3-methylglutaryl-CoA => (R)-Mevalonate. Reaction R02082. No gene is listed for this step.
4. (R)-Mevalonate => (R)-5-Phosphomevalonate. ATP + (R)-Mevalonate <=> ADP + (R)-5-Phosphomevalonate (R02245, EC 2.7.1.36). Catalysed by mevalonate kinase: GMA17_10755.
5. (R)-5-Phosphomevalonate => (R)-5-Diphosphomevalonate. Reaction R03245. No gene is listed for this step.
6. (R)-5-Diphosphomevalonate => Isopentenyl diphosphate. ATP + (R)-5-Diphosphomevalonate <=> ADP + Orthophosphate + Isopentenyl diphosphate + CO2 (R01121, EC 4.1.1.33). Catalysed by diphosphomevalonate decarboxylase: GMA17_10760.
7. Isopentenyl diphosphate <=> Dimethylallyl diphosphate (R01123, EC 5.3.3.2). Catalysed by isopentenyl-diphosphate Delta-isomerase: GMA17_08650.

Further reactions:
  (S)-3-Hydroxy-3-methylglutaryl-CoA <=> (R)-Mevalonate. (R)-Mevalonate + CoA + 2 NAD+ <=> (S)-3-Hydroxy-3-methylglutaryl-CoA + 2 NADH + 2 H+ (R02081, EC 1.1.1.88). Catalysed by hydroxymethylglutaryl-CoA reductase: GMA17_10510.
  D-Glyceraldehyde 3-phosphate + Pyruvate <=> 1-Deoxy-D-xylulose 5-phosphate. Pyruvate + D-Glyceraldehyde 3-phosphate <=> 1-Deoxy-D-xylulose 5-phosphate + CO2 (R05636, EC 2.2.1.7). Catalysed by 1-deoxy-D-xylulose-5-phosphate synthase: GMA17_14535.
  trans,trans-Farnesyl diphosphate => di-trans,poly-cis-Undecaprenyl diphosphate. trans,trans-Farnesyl diphosphate + 8 Isopentenyl diphosphate <=> di-trans,poly-cis-Undecaprenyl diphosphate + 8 Diphosphate (R06447, EC 2.5.1.31). Catalysed by undecaprenyl diphosphate synthase: GMA17_15105.
  trans,trans-Farnesyl diphosphate => all-trans-Octaprenyl diphosphate. trans,trans-Farnesyl diphosphate + 5 Isopentenyl diphosphate <=> all-trans-Octaprenyl diphosphate + 5 Diphosphate (R09248, EC 2.5.1.90). Catalysed by octaprenyl-diphosphate synthase: GMA17_00255.
  S-Farnesyl protein => Protein C-terminal S-farnesyl-L-cysteine. S-Farnesyl protein + H2O <=> Protein C-terminal S-farnesyl-L-cysteine + Peptide (R09845, EC 3.4.24.84). Catalysed by STE24 endopeptidase: GMA17_07765.

Modules complete in this genome:
  C10-C20 isoprenoid biosynthesis, bacteria (M00364)
